Organism: Tomitella fengzijianii HY188, genome GCF_007559025.1 (Actinomycetota); 4 of 9 orthologous groups of one pathway present.

- UbiA, 4-hydroxybenzoate polyprenyltransferase (COG0382; EC 2.5.1.39): FO059_RS02150 (WP_143905972.1, 322 aa)
- UbiH, 2-polyprenyl-6-methoxyphenol hydroxylase (COG0654; EC 1.14.13.240): FO059_RS01115 (WP_143905641.1, 790 aa), FO059_RS09400 (WP_143908255.1, 373 aa)
- AarF, Probable protein kinase of UbiI (COG0661): FO059_RS14430 (WP_233267116.1, 479 aa), FO059_RS18805 (WP_143909571.1, 440 aa)
- UbiG, 2-polyprenyl-6-hydroxyphenol methylase (COG2227; EC 2.1.1.222): FO059_RS00605 (WP_143905484.1, 550 aa), FO059_RS07345 (WP_235671121.1, 202 aa), FO059_RS11050 (WP_233267107.1, 262 aa), FO059_RS11430 (WP_143908878.1, 197 aa), FO059_RS15210 (WP_143909826.1, 201 aa), FO059_RS15725 (WP_233266661.1, 265 aa)
Not found in this genome: UbiC (COG3161), UbiD (COG0043), UbiX (COG0163), COQ7 (COG2941), COQ4 (COG5031)

Pathway or system: Ubiquinone biosynthesis.
